Protein modification > phosphorylation > protein serine/threonine phosphatase superfamily > PPM/PP2C Mn/Mg-dependent phosphatase families
Aquilegia oxysepala, MapMan bin assignment (PLAZA 5.0)

Identifier: 18.4.25.2
Parent bin: Protein modification > phosphorylation > protein serine/threonine phosphatase superfamily
Child terms with annotated genes: Protein modification > phosphorylation > protein serine/threonine phosphatase superfamily > PPM/PP2C Mn/Mg-dependent phosphatase families > clade A phosphatase (6); Protein modification > phosphorylation > protein serine/threonine phosphatase superfamily > PPM/PP2C Mn/Mg-dependent phosphatase families > clade J phosphatase (1); Protein modification > phosphorylation > protein serine/threonine phosphatase superfamily > PPM/PP2C Mn/Mg-dependent phosphatase families > clade B phosphatase (3); Protein modification > phosphorylation > protein serine/threonine phosphatase superfamily > PPM/PP2C Mn/Mg-dependent phosphatase families > clade C phosphatase (5); Protein modification > phosphorylation > protein serine/threonine phosphatase superfamily > PPM/PP2C Mn/Mg-dependent phosphatase families > clade D phosphatase (7); Protein modification > phosphorylation > protein serine/threonine phosphatase superfamily > PPM/PP2C Mn/Mg-dependent phosphatase families > clade E phosphatase (7); Protein modification > phosphorylation > protein serine/threonine phosphatase superfamily > PPM/PP2C Mn/Mg-dependent phosphatase families > clade F phosphatase (7); Protein modification > phosphorylation > protein serine/threonine phosphatase superfamily > PPM/PP2C Mn/Mg-dependent phosphatase families > clade G phosphatase (DBP) (4); Protein modification > phosphorylation > protein serine/threonine phosphatase superfamily > PPM/PP2C Mn/Mg-dependent phosphatase families > clade H phosphatase (3); Protein modification > phosphorylation > protein serine/threonine phosphatase superfamily > PPM/PP2C Mn/Mg-dependent phosphatase families > clade I phosphatase (1)

Protein modification > phosphorylation > protein serine/threonine phosphatase superfamily > PPM/PP2C Mn/Mg-dependent phosphatase families > clade A phosphatase (6):
Aqoxy7G00116, Aqoxy7G01141, Aqoxy1G00850, Aqoxy7G00524, Aqoxy3G02953, Aqoxy7G03921

Protein modification > phosphorylation > protein serine/threonine phosphatase superfamily > PPM/PP2C Mn/Mg-dependent phosphatase families > clade J phosphatase (1):
Aqoxy7G03495

Protein modification > phosphorylation > protein serine/threonine phosphatase superfamily > PPM/PP2C Mn/Mg-dependent phosphatase families > clade B phosphatase (3):
Aqoxy4G02496, Aqoxy5G00832, Aqoxy5G03731

Protein modification > phosphorylation > protein serine/threonine phosphatase superfamily > PPM/PP2C Mn/Mg-dependent phosphatase families > clade C phosphatase (5):
Aqoxy2G02116, Aqoxy3G02462, Aqoxy4G02916, Aqoxy5G00714, Aqoxy5G02868

Protein modification > phosphorylation > protein serine/threonine phosphatase superfamily > PPM/PP2C Mn/Mg-dependent phosphatase families > clade D phosphatase (7):
Aqoxy1G00126 Aqoxy4G03121 Aqoxy5G01115 Aqoxy5G03481 Aqoxy6G02032 Aqoxy6G02693 Aqoxy6G02766

Protein modification > phosphorylation > protein serine/threonine phosphatase superfamily > PPM/PP2C Mn/Mg-dependent phosphatase families > clade E phosphatase (7):
Aqoxy2G04032, Aqoxy1G02626, Aqoxy1G01271, Aqoxy199s005, Aqoxy1G04050, Aqoxy2G02872, Aqoxy7G01326

Protein modification > phosphorylation > protein serine/threonine phosphatase superfamily > PPM/PP2C Mn/Mg-dependent phosphatase families > clade F phosphatase (7):
Aqoxy6G00774, Aqoxy7G02559, Aqoxy5G02317, Aqoxy1G02345, Aqoxy5G04209, Aqoxy7G02931, Aqoxy4G00715

Protein modification > phosphorylation > protein serine/threonine phosphatase superfamily > PPM/PP2C Mn/Mg-dependent phosphatase families > clade G phosphatase (DBP) (4):
Aqoxy2G02581, Aqoxy6G01595, Aqoxy7G01924, Aqoxy7G03548

Protein modification > phosphorylation > protein serine/threonine phosphatase superfamily > PPM/PP2C Mn/Mg-dependent phosphatase families > clade H phosphatase (3):
Aqoxy5G01255 Aqoxy2G02856 Aqoxy3G00219

Protein modification > phosphorylation > protein serine/threonine phosphatase superfamily > PPM/PP2C Mn/Mg-dependent phosphatase families > clade I phosphatase (1):
Aqoxy7G03375
